# Mycoplasma anserisalpingitidis ATCC:BAA-2147

Carbohydrate-active enzymes of this genome, by CAZy family (locus or protein name [GenBank protein]).
Taxonomy ID: 519450
Lineage: cellular organisms; Bacteria; Bacillati; Mycoplasmatota; Mollicutes; Mycoplasmatales; Mycoplasmataceae; Mycoplasma
Glycoside Hydrolases (GH) in 7 proteins; GlycosylTransferases (GT) in 1 proteins; Carbohydrate Esterases (CE) in 1 proteins; Carbohydrate-Binding Modules (CBM) in 1 proteins

GH1 (1): FRW55_02555 [QDY87027.1]
GH13 (3): FRW55_02145 [QDY86955.1]; FRW55_02160 [QDY86957.1]; FRW55_02020 [QDY87310.1]
GH65 (1): FRW55_02140 [QDY86954.1]
GH84+CBM32 (1): FRW55_01290 [QDY86795.1]
GH170 (1): FRW55_03075 [QDY87121.1]
GT2 (1): FRW55_00060 [QDY86572.1]
CE9 (1): FRW55_01555 (NagA) [QDY86846.1]